Organism: Salvia bowleyana
Source: MapMan bin assignment (PLAZA 5.0)

Component psRPS1 (1):
SalBow8G3582

Component psRPS11 (1):
SalBow1G3145

Component psRPS13 or mtRPS13 (3):
SalBow1G6418, SalBow1G6521, SalBow4G0670

Component psRPS17 (1):
SalBow2G0408

Component psRPS2 (1):
SalBow1G4778

Component psRPS20 (1):
SalBow8G3070

Component psRPS21 or mtRPS21 (2):
SalBow1G6303, SalBow4G2736

Component psPSRP3 (2):
SalBow6G4895, SalBow8G5571

Component psPSRP4 (1):
SalBow6G1146

Component psRPS3 (1):
SalBow1G1132

Component psRPS4 (1):
SalBow1G4134

Component psRPS5 (2):
SalBow7G0434 SalBow7G3926

Component psRPS6 (3):
SalBow7G2047, SalBow7G3059, SalBow8G0392

Component psRPS7 (4):
SalBow1G2460, SalBow1G5916, SalBow1G7983, SalBow6G5072

Component psRPS9 (1):
SalBow7G0402

MapMan bin: Protein biosynthesis > organelle machinery > plastidial ribosome > small ribosomal subunit proteome
Identifier: 17.7.2.2
Parent bin: Protein biosynthesis > organelle machinery > plastidial ribosome
Child terms with annotated genes: Protein biosynthesis > organelle machinery > plastidial ribosome > small ribosomal subunit proteome > component psRPS1 (1); Protein biosynthesis > organelle machinery > plastidial ribosome > small ribosomal subunit proteome > component psRPS11 (1); Protein biosynthesis > organelle machinery > plastidial ribosome > small ribosomal subunit proteome > component psRPS13 or mtRPS13 (3); Protein biosynthesis > organelle machinery > plastidial ribosome > small ribosomal subunit proteome > component psRPS17 (1); Protein biosynthesis > organelle machinery > plastidial ribosome > small ribosomal subunit proteome > component psRPS2 (1); Protein biosynthesis > organelle machinery > plastidial ribosome > small ribosomal subunit proteome > component psRPS20 (1); Protein biosynthesis > organelle machinery > plastidial ribosome > small ribosomal subunit proteome > component psRPS21 or mtRPS21 (2); Protein biosynthesis > organelle machinery > plastidial ribosome > small ribosomal subunit proteome > component psPSRP3 (2); Protein biosynthesis > organelle machinery > plastidial ribosome > small ribosomal subunit proteome > component psPSRP4 (1); Protein biosynthesis > organelle machinery > plastidial ribosome > small ribosomal subunit proteome > component psRPS3 (1); Protein biosynthesis > organelle machinery > plastidial ribosome > small ribosomal subunit proteome > component psRPS4 (1); Protein biosynthesis > organelle machinery > plastidial ribosome > small ribosomal subunit proteome > component psRPS5 (2); Protein biosynthesis > organelle machinery > plastidial ribosome > small ribosomal subunit proteome > component psRPS6 (3); Protein biosynthesis > organelle machinery > plastidial ribosome > small ribosomal subunit proteome > component psRPS7 (4); Protein biosynthesis > organelle machinery > plastidial ribosome > small ribosomal subunit proteome > component psRPS9 (1)
